Organism: Zea mays
Source: PlantRegMap
Method: promoter motif matches that lie in conserved elements or pass the FunTFBS conservation filter

Targets with a functional binding site (FunTFBS) (22):
GRMZM2G000909 GRMZM2G012933 GRMZM2G019430 GRMZM2G037444 GRMZM2G047791 GRMZM2G048313 GRMZM2G079352 GRMZM2G093490 GRMZM2G105140 GRMZM2G108016 GRMZM2G115162 GRMZM2G132227 GRMZM2G150503 GRMZM2G155329 GRMZM2G161988 GRMZM2G162663 GRMZM2G164082 GRMZM2G171822 GRMZM2G172710 GRMZM2G338161 GRMZM2G423898 GRMZM2G429442

Targets with a motif in a conserved element (78):
GRMZM2G006707, GRMZM2G035517, GRMZM2G172652, GRMZM2G018514, GRMZM2G021549, GRMZM2G371063, GRMZM2G024851, AC210013.4_FG013, AC203535.4_FG007, GRMZM2G087117, GRMZM2G450762, GRMZM5G836610, AC194206.3_FG005, GRMZM2G115762, GRMZM2G414779, GRMZM2G440831, GRMZM2G178839, GRMZM2G047161, GRMZM2G049990, GRMZM5G878073, GRMZM2G122284, GRMZM2G006452, GRMZM2G448389, GRMZM2G700532, GRMZM5G808402,
GRMZM2G306348, GRMZM2G404025, GRMZM2G086389, AC195580.2_FG010, GRMZM2G113629, GRMZM2G355343, GRMZM5G801589, GRMZM5G800780, GRMZM2G444621, GRMZM2G457267, GRMZM2G076657, GRMZM2G135803, GRMZM2G115841, GRMZM5G826875, AC215201.3_FG003, GRMZM2G015788, GRMZM2G143765, GRMZM5G831399, GRMZM2G164242, GRMZM2G385635, GRMZM5G895899, GRMZM5G846235, GRMZM2G443819, GRMZM2G442195, AC187891.3_FG006,
GRMZM2G170289, GRMZM2G016362, GRMZM2G011236, GRMZM2G006644, GRMZM2G398608, GRMZM2G060513, GRMZM2G048582, GRMZM2G360821, GRMZM2G103544, GRMZM2G301376, GRMZM5G883075, GRMZM2G026231, AC233933.1_FG001, GRMZM2G396350, GRMZM2G314488, GRMZM2G177535, GRMZM2G057171, GRMZM2G134484, GRMZM2G053298, GRMZM2G365185, GRMZM2G159752, GRMZM5G868471, GRMZM2G034764, GRMZM2G090419, GRMZM5G851921,
GRMZM2G149683, AC204359.3_FG005, GRMZM2G353469

Regulon: GRMZM2G057116 targets
Family: WRKY
